Organism: Erythrobacter mangrovi. Proteins placed by automatic annotation (unreviewed entries).

Sub-pathway: 5,6,7,8-tetrahydrofolate from 7,8-dihydrofolate
Step 1 of 1: dihydrofolate reductase (EC 1.5.1.3). Genes: HQR01_06090 (A0A7D3X9E9)
  (6S)-5,6,7,8-tetrahydrofolate + NADP(+) = 7,8-dihydrofolate + NADPH + H(+) [RHEA:15009]

Not placed at a step:
Other members. Genes: folK (HQR01_14155, A0A7D4AV58)

Pathway: tetrahydrofolate biosynthesis (cofactor biosynthesis) in Erythrobacter mangrovi.
